Pathway: Base excision repair - Thermatribacter velox
KEGG pathway tvx03410
Organism: Thermatribacter velox (Prokaryotes > Bacteria > Atribacterota > Thermatribacter)
Derived from the reference map by orthology, which does not show that the pathway is active here.
Only part of this genome's gene assignments is listed here.
Class: Genetic Information Processing > Replication and repair

[Genes]
  ligA (QBE54_06500): DNA ligase (NAD+) [K01972; EC 6.5.1.2]
  recJ (QBE54_03140): single-stranded-DNA-specific exonuclease [K07462; EC 3.1.-.-]
  mutM (QBE54_09020): formamidopyrimidine-DNA glycosylase [K10563; EC 3.2.2.23, 4.2.99.18]
  nth (QBE54_00220): endonuclease III [K10773; EC 3.2.2.-, 4.2.99.18]
  nth (QBE54_02575): endonuclease III [K10773; EC 3.2.2.-, 4.2.99.18]
